A KEGG organism pathway
Organism: Heterocephalus glaber (naked mole-rat) (Eukaryotes > Animals > Mammals > Rodents)
Projected from a reference pathway through KEGG orthologs, so not all of it need apply to this organism.

## Interactions and regulation (reference wiring, genes placed by orthology)
Cholic acid/Chenodeoxycholate/Taurocholate binds Nr1h4.
Nr1h4 binds Rxra.
Nr1h4 induces expression of Nr0b2, Abcb11 and Abcc2.
Nr0b2 represses expression of Cyp7a1, Slco1a2/Slco1b3/101698204 [SLCO1B] and Slc10a1.
Nr1h4 induces expression of Abcb4 and the complex of Slc51a + 106009195 [OSTBETA].
Sct activates Sctr.
Sctr activates Gnas/101705689 [GNAS].
Gnas/101705689 [GNAS] activates Adcy1 group (Adcy1, Adcy2, Adcy3, Adcy4, Adcy5, Adcy6, Adcy7, Adcy8, Adcy9).
Adcy1 group activates 3',5'-Cyclic AMP.
3',5'-Cyclic AMP activates Prkaca/Prkacb.
Prkaca/Prkacb activates Cftr.

## Genes
Hmgcr (101717005): 3-hydroxy-3-methylglutaryl-CoA reductase [K00021; EC 1.1.1.34]
Cyp7a1 (101701685): cholesterol 7-alpha-monooxygenase [K00489; EC 1.14.14.23]
Baat (101716142): bile acid-CoA:amino acid N-acyltransferase [K00659; EC 2.3.1.65, 3.1.2.27, 3.1.2.2]
101717293: bile acid-CoA:amino acid N-acyltransferase [K00659; EC 2.3.1.65, 3.1.2.27, 3.1.2.2]
101697239: UDP-glucuronosyltransferase 1-10-like [K00699; EC 2.4.1.17]
101698281: UDP-glucuronosyltransferase 2B17 [K00699; EC 2.4.1.17]
101699331: UDP-glucuronosyltransferase 1-8-like [K00699; EC 2.4.1.17]
101700403: UDP-glucuronosyltransferase 1-7-like [K00699; EC 2.4.1.17]
Ugt1a6 (101707823): UDP-glucuronosyltransferase 1-6 [K00699; EC 2.4.1.17]
101710483: UDP-glucuronosyltransferase 1-1 [K00699; EC 2.4.1.17]
101711049: UDP-glucuronosyltransferase 2B15 [K00699; EC 2.4.1.17]
101711920: UDP-glucuronosyltransferase 2B17 [K00699; EC 2.4.1.17]
101712271: UDP-glucuronosyltransferase 2B17-like [K00699; EC 2.4.1.17]
Ugt2a1 (101713955): UDP-glucuronosyltransferase 2A1 [K00699; EC 2.4.1.17]
101722538: UDP-glucuronosyltransferase 1-9 [K00699; EC 2.4.1.17]
Ephx1 (101725522): epoxide hydrolase 1 [K01253; EC 3.3.2.9]
Atp1a1 (101697634): ATPase Na+/K+ transporting subunit alpha 1 [K01539; EC 7.2.2.13]
Atp1a4 (101721060): ATPase Na+/K+ transporting subunit alpha 4 [K01539; EC 7.2.2.13]
Atp1a3 (101721146): ATPase Na+/K+ transporting subunit alpha 3 [K01539; EC 7.2.2.13]
Atp1a2 (101721770): ATPase Na+/K+ transporting subunit alpha 2 [K01539; EC 7.2.2.13]
Atp1b3 (101697891): ATPase Na+/K+ transporting subunit beta 3 [K01540]
Atp1b1 (101701102): ATPase Na+/K+ transporting subunit beta 1 [K01540]
Atp1b2 (101701421): ATPase Na+/K+ transporting subunit beta 2 [K01540]
Atp1b4 (101709990): ATPase Na+/K+ transporting family member beta 4 [K01540]
Slco1a2 (101702734): solute carrier organic anion transporter family, member 1A [K03460]
Prkaca (101707235): protein kinase cAMP-activated catalytic subunit alpha [K04345; EC 2.7.11.11]
Prkacb (101721558): protein kinase cAMP-activated catalytic subunit beta [K04345; EC 2.7.11.11]
Sctr (101703639): secretin receptor [K04588]
101705689: guanine nucleotide-binding protein G(s) subunit alpha isoforms short [K04632]
Gnas (101716905): GNAS complex locus [K04632]
Kcnn2 (101725711): potassium calcium-activated channel subfamily N member 2 [K04943]
Cftr (101709472): cystic fibrosis transmembrane conductance regulator [K05031; EC 5.6.1.6]
101698204: solute carrier organic anion transporter family, member 1B [K05043]
Slco1b3 (101703116): solute carrier organic anion transporter family, member 1B [K05043]
Sct (101709391): secretin [K05263]
Abcb1 (101702843): ATP binding cassette subfamily B member 1 [K05658; EC 7.6.2.2]
LOC101705543 (101705543): multidrug resistance protein 1-like [K05658; EC 7.6.2.2]
LOC101713196 (101713196): multidrug resistance protein 1 [K05658; EC 7.6.2.2]
Abcb4 (101717251): ATP binding cassette subfamily B member 4 [K05659; EC 7.6.2.2]
Abcb11 (101716542): ATP binding cassette subfamily B member 11 [K05664]
Abcc2 (101716089): ATP-binding cassette, subfamily C (CFTR/MRP), member 2 [K05666]
Abcc3 (101717930): ATP-binding cassette, subfamily C (CFTR/MRP), member 3 [K05667]
Abcc4 (101705542): ATP-binding cassette, subfamily C (CFTR/MRP), member 4 [K05673]
101721350: ATP-binding cassette sub-family G member 2-like [K05681]
101721703: ATP-binding cassette sub-family G member 2 [K05681]
101722877: ATP-binding cassette sub-family G member 2 [K05681]
101723225: ATP-binding cassette sub-family G member 2-like [K05681]
Abcg5 (101721545): ATP-binding cassette, subfamily G (WHITE), member 5 (sterolin 1) [K05683]
Abcg8 (101723060): ATP-binding cassette, subfamily G (WHITE), member 8 (sterolin 2) [K05684]
Slc9a1 (101724784): solute carrier family 9 member A1 [K05742]
Slc2a1 (101697875): solute carrier family 2 member 1 [K07299]
Adcy1 (101711366): adenylate cyclase 1 [K08041; EC 4.6.1.1]
Adcy2 (101718304): adenylate cyclase 2 [K08042; EC 4.6.1.1]
Adcy3 (101713887): adenylate cyclase 3 [K08043; EC 4.6.1.1]
Adcy4 (101719464): adenylate cyclase 4 [K08044; EC 4.6.1.1]
Adcy5 (101702436): adenylate cyclase 5 [K08045; EC 4.6.1.1]
Adcy6 (101698189): adenylate cyclase 6 [K08046; EC 4.6.1.1]
Adcy7 (101712483): adenylate cyclase 7 [K08047; EC 4.6.1.1]
Adcy8 (101698293): adenylate cyclase 8 [K08048; EC 4.6.1.1]
Adcy9 (101714605): adenylate cyclase 9 [K08049; EC 4.6.1.1]
Slc22a1 (101706844): MFS transporter, OCT family, solute carrier family 22 (organic cation transporter), member 1 [K08198]
Slc22a7 (101714841): MFS transporter, OCT family, solute carrier family 22 (organic anion transporter), member 7 [K08204]
Slc22a8 (101705941): MFS transporter, OCT family, solute carrier family 22 (organic anion transporter), member 8 [K08205]
Rxra (101723948): retinoid X receptor alpha [K08524]
Nr1h4 (101714263): nuclear receptor subfamily 1 group H member 4 [K08537]
Nr0b2 (101720554): nuclear receptor subfamily 0 group B member 2 [K08563]
Slc27a5 (101724180): solute carrier family 27 member 5 [K08748; EC 6.2.1.7]
Aqp1 (101712783): aquaporin 1 (Colton blood group) [K09864]
Aqp4 (101701386): aquaporin-4 [K09866]
Aqp8 (101700954): aquaporin-8 [K09869]
Aqp9 (101699381): aquaporin-9 [K09877]
Sult2a1 (101704327): bile salt sulfotransferase [K11822; EC 2.8.2.14]
101704668: 3-alpha-hydroxysteroid sulfotransferase [K11822; EC 2.8.2.14]
Sult2a1 (101705514): 3-beta-hydroxysteroid sulfotransferase-like [K11822; EC 2.8.2.14]
Slc9a3 (101700748): solute carrier family 9 member A3 [K12040]
Ldlr (101703463): low density lipoprotein receptor [K12473]
Slc4a4 (101723129): solute carrier family 4 member 4 [K13575]
Slc4a2 (101708028): solute carrier family 4 (anion exchanger), member 2 [K13855]
Slc4a5 (101705255): solute carrier family 4 member 5 [K13857]
Scarb1 (101703927): scavenger receptor class B member 1 [K13885]
Slc5a1 (101710047): solute carrier family 5 member 1 [K14158]
101712699: sodium/glucose cotransporter 1-like [K14158]
Slc10a1 (101703071): solute carrier family 10 (sodium/bile acid cotransporter), member 1 [K14341]
Slc10a2 (101696557): solute carrier family 10 (sodium/bile acid cotransporter), member 2 [K14342]
Nceh1 (101703160): neutral cholesterol ester hydrolase 1 [K14349; EC 3.1.1.-]
Slc51a (101704713): organic solute transporter subunit alpha [K14360]
106009195: organic solute transporter subunit beta [K14361]
Ca2 (101697802): carbonic anhydrase 2 [K18245; EC 4.2.1.1]

This pathway is Bile secretion - Heterocephalus glaber (naked mole-rat).
KEGG pathway hgl04976
Class: Organismal Systems > Digestive system
